Folate biosynthesis in Lelliottia amnigena
Subsystem of Lelliottia_amnigena_S30_bc30__testmultiplegenomes_RAST_fbamodel_SEED_model (TheMEMOLab/SalmonMicrobialGenomeAtlas_SMGA), a genome-scale metabolic model of Lelliottia amnigena. It holds 15 reactions and 13 genes.
The model file names no subsystems; reactions are grouped by the subsystem or pathway that their identifiers have in BiGG, VMH, KEGG or MetaCyc, so a group may be only a fragment of its pathway.

reaction | equation | compartment | EC | gene rule | PMID
5 6 7 8 tetrahydrobiopterin NAD plus oxidoreductase | NADH + H+ + Dihydrobiopterin ⇌ NAD + Tetrahydrobiopterin | cytosol_0 | 1.5.1.34, 1.6.99.7 | Lelliottia_amnigena_S30_bc30__testmultiplegenomes.RAST.CDS.1048 | -
5 6 7 8 tetrahydrobiopterin NADP plus oxidoreductase | NADPH + H+ + Dihydrobiopterin ⇌ NADP + Tetrahydrobiopterin | cytosol_0 | 1.5.1.34 | Lelliottia_amnigena_S30_bc30__testmultiplegenomes.RAST.CDS.1048 | -
chorismate:L-glutamine aminotransferase | L-Glutamine + Chorismate ⇌ L-Glutamate + ADC | cytosol_0 | 2.6.1.85 | Lelliottia_amnigena_S30_bc30__testmultiplegenomes.RAST.CDS.2553 or Lelliottia_amnigena_S30_bc30__testmultiplegenomes.RAST.CDS.4162 | -
7,8-dihydropteroate:L-glutamate ligase (ADP-forming) | ATP + L-Glutamate + Dihydropteroate → ADP + Phosphate + H+ + Dihydrofolate | cytosol_0 | 6.3.2.12, 6.3.2.17 | (Lelliottia_amnigena_S30_bc30__testmultiplegenomes.RAST.CDS.3576 or Lelliottia_amnigena_S30_bc30__testmultiplegenomes.RAST.CDS.3577) and (Lelliottia_amnigena_S30_bc30__testmultiplegenomes.RAST.CDS.3577 or Lelliottia_amnigena_S30_bc30__testmultiplegenomes.RAST.CDS.3576) | -
4-amino-4-deoxychorismate pyruvate-lyase | ADC → Pyruvate + H+ + ABEE | cytosol_0 | 4.1.3.38 | Lelliottia_amnigena_S30_bc30__testmultiplegenomes.RAST.CDS.483 | -
2 amino 4 hydroxy 6 hydroxymethyl 7 8 dihydropteridine diphosphate 4 aminobenzoate 2 amino 4 hydroxydihydropteridine 6 methenyltransferase | ABEE + 2-Amino-4-hydroxy-6-hydroxymethyl-7-8-dihydropteridinediphosphate → PPi + H+ + Dihydropteroate | cytosol_0 | 2.5.1.15 | Lelliottia_amnigena_S30_bc30__testmultiplegenomes.RAST.CDS.2744 or Lelliottia_amnigena_S30_bc30__testmultiplegenomes.RAST.CDS.1374 | -
2 amino 4 hydroxy 6 hydroxymethyl 7 8 dihydropteridine 4 aminobenzoate 2 amino 4 hydroxydihydropteridine 6 methenyltransferase | ABEE + 6-hydroxymethyl dihydropterin ⇌ H2O + Dihydropteroate | cytosol_0 | 2.5.1.15 | Lelliottia_amnigena_S30_bc30__testmultiplegenomes.RAST.CDS.2744 or Lelliottia_amnigena_S30_bc30__testmultiplegenomes.RAST.CDS.1374 | -
GTP 8 9 hydrolase | H2O + GTP → Formamidopyrimidine nucleoside triphosphate | cytosol_0 | 3.5.4.16 | Lelliottia_amnigena_S30_bc30__testmultiplegenomes.RAST.CDS.3699 | -
formamidopyrimidine nucleoside triphosphate amidohydrolase | H2O + Formamidopyrimidine nucleoside triphosphate ⇌ Formate + H+ + 2,5-Diaminopyrimidine nucleoside triphosphate | cytosol_0 | 3.5.4.16 | Lelliottia_amnigena_S30_bc30__testmultiplegenomes.RAST.CDS.3699 | -
2 5 Diaminopyrimidine nucleoside triphosphate mutase | 2,5-Diaminopyrimidine nucleoside triphosphate ⇌ 2,5-Diamino-6-(5'-triphosphoryl-3',4'-trihydroxy-2'-oxopentyl)- amino-4-oxopyrimidine | cytosol_0 | 3.5.4.16 | Lelliottia_amnigena_S30_bc30__testmultiplegenomes.RAST.CDS.3699 | -
2 Amino 4 hydroxy 6 erythro 1 2 3 trihydroxypropyl dihydropteridine triphosphate hydrolase | 2,5-Diamino-6-(5'-triphosphoryl-3',4'-trihydroxy-2'-oxopentyl)- amino-4-oxopyrimidine → H2O + 7,8-Dihydroneopterin 3'-triphosphate | cytosol_0 | 3.5.4.16 | Lelliottia_amnigena_S30_bc30__testmultiplegenomes.RAST.CDS.886 or Lelliottia_amnigena_S30_bc30__testmultiplegenomes.RAST.CDS.3699 | -
Dihydroneopterin triphosphate pyrophosphatase | H2O + 7,8-Dihydroneopterin 3'-triphosphate → PPi + 2 H+ + Dihydroneopterin phosphate | cytosol_0 | 3.6.1.-, 3.6.1.67 | Lelliottia_amnigena_S30_bc30__testmultiplegenomes.RAST.CDS.4107 | -
2 Amino 4 hydroxy 6 erythro 1 2 3 trihydroxypropyl dihydropteridine triphosphate phosphohydrolase alkaline optimum | 3 H2O + 7,8-Dihydroneopterin 3'-triphosphate → 3 Phosphate + 3 H+ + Dihydroneopterin | cytosol_0 | 3.1.3.1 | Lelliottia_amnigena_S30_bc30__testmultiplegenomes.RAST.CDS.1244 | -
2 amino 4 hydroxy 6 D erythro 1 2 3 trihydroxypropyl 7 8 dihydropteridine glycolaldehyde lyase | Dihydroneopterin ⇌ Glycolaldehyde + 6-hydroxymethyl dihydropterin | cytosol_0 | 4.1.2.25 | Lelliottia_amnigena_S30_bc30__testmultiplegenomes.RAST.CDS.2873 | -
ATP 2 amino 4 hydroxy 6 hydroxymethyl 7 8 dihydropteridine 6 pyrophosphotransferase | ATP + 6-hydroxymethyl dihydropterin → AMP + H+ + 2-Amino-4-hydroxy-6-hydroxymethyl-7-8-dihydropteridinediphosphate | cytosol_0 | 2.7.6.3 | Lelliottia_amnigena_S30_bc30__testmultiplegenomes.RAST.CDS.1374 | -